Pyrimidine metabolism - Sinorhizobium chiapasense
KEGG pathway schp00240
Organism: Sinorhizobium chiapasense (Prokaryotes > Bacteria > Alphaproteobacteria > Sinorhizobium)
The steps and any description are KEGG's general ones. This genome's genes are matched to them by orthology.
Class: Metabolism > Nucleotide metabolism

[Pyrimidine degradation, uracil => beta-alanine, thymine => 3-aminoisobutanoate (module M00046, complete in this genome)]
1. Uracil <=> 5,6-Dihydrouracil. 5,6-Dihydrouracil + NAD+ <=> Uracil + NADH + H+ (R00977, EC 1.3.1.1). Catalysed by dihydropyrimidine dehydrogenase (NAD+) subunit PreT: RB548_14245; dihydropyrimidine dehydrogenase (NAD+) subunit PreA: preA (RB548_14250).
2. 5,6-Dihydrouracil <=> 3-Ureidopropionate. 5,6-Dihydrouracil + H2O <=> 3-Ureidopropionate (R02269, EC 3.5.2.2). Catalysed by dihydropyrimidinase: hydA (RB548_14280).
3. 3-Ureidopropionate => beta-Alanine. 3-Ureidopropionate + H2O <=> beta-Alanine + CO2 + Ammonia (R00905, EC 3.5.1.6). Catalysed by beta-ureidopropionase / N-carbamoyl-L-amino-acid hydrolase: RB548_09225, RB548_12825, RB548_14275.
4. New starting compound: Thymine <=> (R)-5,6-Dihydrothymine. (R)-5,6-Dihydrothymine + NAD+ <=> Thymine + NADH + H+ (R11026, EC 1.3.1.1). Catalysed by dihydropyrimidine dehydrogenase (NAD+) subunit PreT: RB548_14245; dihydropyrimidine dehydrogenase (NAD+) subunit PreA: preA.
5. (R)-5,6-Dihydrothymine <=> (R)-3-Ureidoisobutyrate. (R)-5,6-Dihydrothymine + H2O <=> (R)-3-Ureidoisobutyrate (R03055, EC 3.5.2.2). Catalysed by dihydropyrimidinase: hydA.
6. (R)-3-Ureidoisobutyrate => (R)-3-Amino-2-methylpropanoate. (R)-3-Ureidoisobutyrate + H2O <=> (R)-3-Amino-2-methylpropanoate + CO2 + Ammonia (R04666, EC 3.5.1.6). Catalysed by beta-ureidopropionase / N-carbamoyl-L-amino-acid hydrolase: RB548_09225, RB548_12825, RB548_14275.

[Pyrimidine ribonucleotide biosynthesis, UMP => UDP/UTP,CDP/CTP (module M00052, complete in this genome)]
1. UMP <=> UDP. ATP + UMP <=> ADP + UDP (R00158, EC 2.7.4.22). Catalysed by uridylate kinase: pyrH (RB548_06680).
2. UDP <=> UTP. ATP + UDP <=> ADP + UTP (R00156, EC 2.7.4.6). Catalysed by nucleoside-diphosphate kinase: ndk (RB548_04955).
3. UTP => CTP. ATP + UTP + Ammonia <=> ADP + Orthophosphate + CTP (R00571, EC 6.3.4.2). Catalysed by CTP synthase: RB548_06400. Alternatively: ATP + UTP + L-Glutamine + H2O <=> ADP + Orthophosphate + CTP + L-Glutamate (R00573, EC 6.3.4.2). Catalysed by CTP synthase: RB548_06400.
4. CTP <=> CDP. ATP + CDP <=> ADP + CTP (R00570, EC 2.7.4.6). Catalysed by nucleoside-diphosphate kinase: ndk.

[De novo pyrimidine biosynthesis, glutamine (+ PRPP) => UMP (module M00051, partly present)]
1. L-Glutamine => Carbamoyl phosphate. 2 ATP + L-Glutamine + HCO3- + H2O <=> 2 ADP + Orthophosphate + L-Glutamate + Carbamoyl phosphate (R00575, EC 6.3.5.5). Catalysed by carbamoyl-phosphate synthase large subunit: carB (RB548_07725), RB548_31060; carbamoyl-phosphate synthase small subunit: carA (RB548_13215).
2. Carbamoyl phosphate => N-Carbamoyl-L-aspartate. Carbamoyl phosphate + L-Aspartate <=> Orthophosphate + N-Carbamoyl-L-aspartate (R01397, EC 2.1.3.2). Catalysed by aspartate carbamoyltransferase catalytic subunit: RB548_05680.
3. N-Carbamoyl-L-aspartate <=> (S)-Dihydroorotate. (S)-Dihydroorotate + H2O <=> N-Carbamoyl-L-aspartate (R01993, EC 3.5.2.3). Catalysed by dihydroorotase: pyrC (RB548_00600), RB548_05675.
4. (S)-Dihydroorotate <=> Orotate. (S)-Dihydroorotate + Quinone <=> Orotate + Hydroquinone (R01868, EC 1.3.5.2). Catalysed by dihydroorotate dehydrogenase: RB548_00910.
5. Orotate + 5-Phospho-alpha-D-ribose 1-diphosphate <=> Orotidine 5'-phosphate. Orotidine 5'-phosphate + Diphosphate <=> Orotate + 5-Phospho-alpha-D-ribose 1-diphosphate (R01870, EC 2.4.2.10). Catalysed by orotate phosphoribosyltransferase: RB548_00605.
6. Orotidine 5'-phosphate => UMP. Orotidine 5'-phosphate <=> UMP + CO2 (R00965, EC 4.1.1.23). Catalysed by orotidine-5'-phosphate decarboxylase: pyrF (RB548_20390).

[Pyrimidine deoxyribonucleotide biosynthesis, UDP => dTTP (module M00938, partly present)]
1. UDP => dUDP. dUDP + Thioredoxin disulfide + H2O <=> Thioredoxin + UDP (R02018, EC 1.17.4.1). Catalysed by ribonucleoside-diphosphate reductase alpha chain: RB548_07830.
2. dUDP <=> dUTP. ATP + dUDP <=> ADP + dUTP (R02331, EC 2.7.4.6). Catalysed by nucleoside-diphosphate kinase: ndk.
3. dUTP => dUMP. dUTP + H2O <=> dUMP + Diphosphate (R02100, EC 3.6.1.23). Catalysed by dUTP diphosphatase: dut (RB548_20490).
4. dUMP => dTMP. dUMP + 5,10-Methylenetetrahydrofolate <=> Dihydrofolate + dTMP (R02101, EC 2.1.1.45). Catalysed by thymidylate synthase: RB548_12265.
5. dTMP => dTDP. ATP + dTMP <=> ADP + dTDP (R02094, EC 2.7.4.9). Catalysed by dTMP kinase: tmk (RB548_07630).
6. dTDP <=> dTTP. ATP + dTDP <=> ADP + dTTP (R02093, EC 2.7.4.6). Catalysed by nucleoside-diphosphate kinase: ndk.

[Deoxyribonucleotide biosynthesis, ADP/GDP/CDP/UDP => dATP/dGTP/dCTP/dUTP (module M00053, partly present)]
1. ADP => dADP. dADP + Thioredoxin disulfide + H2O <=> Thioredoxin + ADP (R02017, EC 1.17.4.1). Catalysed by ribonucleoside-diphosphate reductase alpha chain: RB548_07830.
2. dADP => dATP. ATP + dADP <=> ADP + dATP (R01137, EC 2.7.4.6). Catalysed by nucleoside-diphosphate kinase: ndk.
3. New starting compound: GDP => dGDP. dGDP + Thioredoxin disulfide + H2O <=> GDP + Thioredoxin (R02019, EC 1.17.4.1). Catalysed by ribonucleoside-diphosphate reductase alpha chain: RB548_07830.
4. dGDP => dGTP. ATP + dGDP <=> ADP + dGTP (R01857, EC 2.7.4.6). Catalysed by nucleoside-diphosphate kinase: ndk.
5. New starting compound: CDP => dCDP. dCDP + Thioredoxin disulfide + H2O <=> Thioredoxin + CDP (R02024, EC 1.17.4.1). Catalysed by ribonucleoside-diphosphate reductase alpha chain: RB548_07830.
6. dCDP <=> dCTP. ATP + dCDP <=> ADP + dCTP (R02326, EC 2.7.4.6). Catalysed by nucleoside-diphosphate kinase: ndk.
7. New starting compound: UDP => dUDP. Reaction R02018 (RB548_07830), as in step 1 of module M00938.
8. dUDP <=> dUTP. Reaction R02331 (ndk), as in step 2 of module M00938.

[Further reactions]
* Uracil => UMP. UMP + Diphosphate <=> Uracil + 5-Phospho-alpha-D-ribose 1-diphosphate (R00966, EC 2.4.2.9). Catalysed by uracil phosphoribosyltransferase: upp (RB548_19230).
* UMP => Uridine. UMP + H2O <=> Uridine + Orthophosphate (R00963, EC 3.1.3.5). Catalysed by 5'/3'-nucleotidase: surE (RB548_06855); 5'-nucleotidase / UDP-sugar diphosphatase: RB548_15735.
* Uracil <=> Pseudouridine 5'-phosphate. Uracil + D-Ribose 5-phosphate <=> Pseudouridine 5'-phosphate + H2O (R01055, EC 4.2.1.70). Catalysed by pseudouridylate synthase: RB548_08205.
* dUMP => dUDP. ATP + dUMP <=> ADP + dUDP (R02098, EC 2.7.4.9). Catalysed by dTMP kinase: tmk.
* dUMP => Deoxyuridine. dUMP + H2O <=> Deoxyuridine + Orthophosphate (R02102, EC 3.1.3.5, 3.1.3.89). Catalysed by 5'/3'-nucleotidase: surE; 5'-nucleotidase: RB548_04395, RB548_04665; 5'-nucleotidase / UDP-sugar diphosphatase: RB548_15735.
* Deoxyuridine => dUMP. ATP + Deoxyuridine <=> ADP + dUMP (R02099, EC 2.7.1.21). Catalysed by thymidine kinase: RB548_13630.
* Deoxyuridine <=> Uracil. Deoxyuridine + Orthophosphate <=> Uracil + 2-Deoxy-D-ribose 1-phosphate (R02484, EC 2.4.2.4). Catalysed by thymidine phosphorylase: deoA (RB548_19220).
* dTMP => Thymidine. dTMP + H2O <=> Thymidine + Orthophosphate (R01569, EC 3.1.3.5, 3.1.3.89). Catalysed by 5'/3'-nucleotidase: surE; 5'-nucleotidase: RB548_04395, RB548_04665; 5'-nucleotidase / UDP-sugar diphosphatase: RB548_15735.
* Thymidine => dTMP. ATP + Thymidine <=> ADP + dTMP (R01567, EC 2.7.1.21). Catalysed by thymidine kinase: RB548_13630.
* Thymidine <=> Thymine + 2-Deoxy-D-ribose 1-phosphate. Thymidine + Orthophosphate <=> Thymine + 2-Deoxy-D-ribose 1-phosphate (R01570, EC 2.4.2.4). Catalysed by thymidine phosphorylase: deoA.
* dTTP => dTMP. dTTP + H2O <=> dTMP + Diphosphate (R11323, EC 3.6.1.9, 3.6.1.-). Catalysed by nucleoside triphosphate diphosphatase: mazG (RB548_06530); nucleoside triphosphate pyrophosphatase: RB548_01220, RB548_18465.
* UTP => UMP. UTP + H2O <=> UMP + Diphosphate (R00662, EC 3.6.1.9, 3.6.1.-). Catalysed by nucleoside triphosphate diphosphatase: mazG; nucleoside triphosphate pyrophosphatase: RB548_01220, RB548_18465.
* CTP => CMP. CTP + H2O <=> CMP + Diphosphate (R00515, EC 3.6.1.9, 3.6.1.-). Catalysed by nucleoside triphosphate diphosphatase: mazG; nucleoside triphosphate pyrophosphatase: RB548_01220, RB548_18465.
* Cytosine => Uracil. Cytosine + H2O <=> Uracil + Ammonia (R00974, EC 3.5.4.1). Catalysed by cytosine/creatinine deaminase: RB548_28005.
* CMP => Cytidine. CMP + H2O <=> Cytidine + Orthophosphate (R00511, EC 3.1.3.5). Catalysed by 5'/3'-nucleotidase: surE; 5'-nucleotidase / UDP-sugar diphosphatase: RB548_15735.
* CMP <=> CDP. ATP + CMP <=> ADP + CDP (R00512, EC 2.7.4.25). Catalysed by CMP/dCMP kinase: cmk (RB548_19940).
* dCMP => Deoxycytidine. dCMP + H2O <=> Deoxycytidine + Orthophosphate (R01664, EC 3.1.3.5, 3.1.3.89). Catalysed by 5'/3'-nucleotidase: surE; 5'-nucleotidase: RB548_04395, RB548_04665; 5'-nucleotidase / UDP-sugar diphosphatase: RB548_15735.
* dCMP <=> dCDP. ATP + dCMP <=> ADP + dCDP (R01665, EC 2.7.4.25). Catalysed by CMP/dCMP kinase: cmk.
* 2'-Deoxy-5-hydroxymethylcytidine-5'-diphosphate => 2'-Deoxy-5-hydroxymethylcytidine-5'-triphosphate. 2'-Deoxy-5-hydroxymethylcytidine-5'-diphosphate + ATP <=> 2'-Deoxy-5-hydroxymethylcytidine-5'-triphosphate + ADP (R00139, EC 2.7.4.6). Catalysed by nucleoside-diphosphate kinase: ndk.
* Deoxycytidine => Deoxyuridine. Deoxycytidine + H2O <=> Deoxyuridine + Ammonia (R02485, EC 3.5.4.5). Catalysed by cytidine deaminase: RB548_19210.
* dCTP => dUTP. dCTP + H2O <=> dUTP + Ammonia (R02325, EC 3.5.4.13). Catalysed by dCTP deaminase: RB548_00775.
* Cytidine => Uridine. Cytidine + H2O <=> Uridine + Ammonia (R01878, EC 3.5.4.5). Catalysed by cytidine deaminase: RB548_19210.
* 5-Methylcytosine => Thymine. 5-Methylcytosine + H2O <=> Thymine + Ammonia (R01411, EC 3.5.4.1). Catalysed by cytosine/creatinine deaminase: RB548_28005.
* 2',3'-Cyclic UMP => 3'-UMP. 2',3'-Cyclic UMP + H2O <=> 3'-UMP (R03538, EC 3.1.4.16). Catalysed by 2',3'-cyclic-nucleotide 2'-phosphodiesterase / 3'-nucleotidase: RB548_07400; 2',3'-cyclic-nucleotide 2'-phosphodiesterase: RB548_15475.
* 3'-UMP => Uridine. 3'-UMP + H2O <=> Uridine + Orthophosphate (R01877, EC 3.1.3.6). Catalysed by 2',3'-cyclic-nucleotide 2'-phosphodiesterase / 3'-nucleotidase: RB548_07400; 5'/3'-nucleotidase: surE.
* 2',3'-Cyclic CMP => 3'-CMP. 2',3'-Cyclic CMP + H2O <=> 3'-CMP (R03929, EC 3.1.4.16). Catalysed by 2',3'-cyclic-nucleotide 2'-phosphodiesterase / 3'-nucleotidase: RB548_07400; 2',3'-cyclic-nucleotide 2'-phosphodiesterase: RB548_15475.
* 3'-CMP => Cytidine. 3'-CMP + H2O <=> Cytidine + Orthophosphate (R02370, EC 3.1.3.6). Catalysed by 2',3'-cyclic-nucleotide 2'-phosphodiesterase / 3'-nucleotidase: RB548_07400; 5'/3'-nucleotidase: surE.

[Modules complete in this genome]
* Pyrimidine degradation, uracil => beta-alanine, thymine => 3-aminoisobutanoate (M00046)
* Pyrimidine ribonucleotide biosynthesis, UMP => UDP/UTP,CDP/CTP (M00052)
